Pathway: Phenylalanine metabolism - Schaalia odontolytica
KEGG pathway soo00360
Organism: Schaalia odontolytica (Prokaryotes > Bacteria > Actinomycetota > Schaalia)
Genes are placed on KEGG's reference pathway by orthology. The organism may not use every step.
Class: Metabolism > Amino acid metabolism

Reactions
* Phenylpyruvate <=> L-Phenylalanine. L-Phenylalanine + 2-Oxoglutarate <=> Phenylpyruvate + L-Glutamate (R00694, EC 2.6.1.1, 2.6.1.9). Catalysed by aspartate aminotransferase: FBF35_02155; histidinol-phosphate aminotransferase: hisC (FBF35_09975).
